Organism: Saccharum spontaneum
Source: MapMan bin assignment (PLAZA 5.0)

Genes assigned to this bin (4):
Sspon.05G0011410-1A, Sspon.05G0011410-2C, Sspon.05G0011410-3D, Sspon.05G0032930-1C

MapMan bin: Protein homeostasis > ubiquitin-proteasome system > ubiquitin-fold protein deconjugation > ubiquitin deconjugation > UBP deubiquitinase activities > deubiquitinase (UBP27)
Identifier: 19.2.3.1.1.12
Parent bin: Protein homeostasis > ubiquitin-proteasome system > ubiquitin-fold protein deconjugation > ubiquitin deconjugation > UBP deubiquitinase activities
